5-phospho-alpha-D-ribose 1-diphosphate biosynthesis in Acetobacter orleanensis

Class: Metabolic intermediate biosynthesis. Proteins placed by automatic annotation (unreviewed entries).

Sub-pathway: 5-phospho-alpha-D-ribose 1-diphosphate from D-ribose 5-phosphate (route I)
Step 1 of 1: ribose-phosphate diphosphokinase (EC 2.7.6.1). Genes: prs (AOR01nite_25180, A0A4Y3TM10)
  D-ribose 5-phosphate + ATP = 5-phospho-alpha-D-ribose 1-diphosphate + AMP + H(+) [RHEA:15609]
